EMBL GEMs Thiobacillus thioparus DSM 505: Membrane Lipid Metabolism
Organism: Thiobacillus thioparus DSM 505
49 reactions and 17 genes.
The model file names no subsystems; reactions are grouped by the subsystem or pathway that their identifiers have in BiGG, VMH, KEGG or MetaCyc, so a group may be only a fragment of its pathway.

1. Acyl-CoA dehydrogenase (butanoyl-CoA), EC 1.3.99.3
   Butanoyl-CoA + FAD <-> Crotonoyl-CoA + FADH2  (cytosol)
   Genes: WP_018508097.1

2. 3-hydroxyacyl-CoA dehydratase (3-hydroxybutanoyl-CoA), EC 4.2.1.55
   (S)-3-Hydroxybutanoyl-CoA <-> Crotonoyl-CoA + H2O  (cytosol)
   Genes: WP_018507415.1

3. Acyl-CoA dehydrogenase (hexanoyl-CoA), EC 1.3.99.3
   FAD + Hexanoyl-CoA (n-C6:0CoA) <-> FADH2 + Trans-Hex-2-enoyl-CoA  (cytosol)
   Genes: WP_018508097.1

4. 3-hydroxyacyl-CoA dehydratase (3-hydroxyhexanoyl-CoA), EC 4.2.1.74
   (S)-3-Hydroxyhexanoyl-CoA <-> H2O + Trans-Hex-2-enoyl-CoA  (cytosol)
   Genes: WP_018507415.1

5. Acyl-CoA dehydrogenase (octanoyl-CoA), EC 1.3.99.3
   FAD + Octanoyl-CoA (n-C8:0CoA) <-> FADH2 + Trans-Oct-2-enoyl-CoA  (cytosol)
   Genes: WP_018508097.1

6. 3-hydroxyacyl-CoA dehydratase (3-hydroxyoctanoyl-CoA), EC 4.2.1.74
   (S)-3-Hydroxyoctanoyl-CoA <-> H2O + Trans-Oct-2-enoyl-CoA  (cytosol)
   Genes: WP_018507415.1

7. Acyl-CoA dehydrogenase (decanoyl-CoA), EC 1.3.99.3
   Decanoyl-CoA (n-C10:0CoA) + FAD <-> Trans-Dec-2-enoyl-CoA + FADH2  (cytosol)
   Genes: WP_018508097.1

8. 3-hydroxyacyl-CoA dehydratase (3-hydroxydecanoyl-CoA), EC 4.2.1.74
   (S)-3-Hydroxydecanoyl-CoA <-> Trans-Dec-2-enoyl-CoA + H2O  (cytosol)
   Genes: WP_018507415.1

9. Acyl-CoA dehydrogenase (dodecanoyl-CoA), EC 1.3.99.3
   Dodecanoyl-CoA (n-C12:0CoA) + FAD -> Trans-Dodec-2-enoyl-CoA + FADH2  (cytosol)
   Genes: WP_018508097.1

10. 3-hydroxyacyl-CoA dehydratase (3-hydroxydodecanoyl-CoA), EC 4.2.1.74
   (S)-3-Hydroxydodecanoyl-CoA <-> Trans-Dodec-2-enoyl-CoA + H2O  (cytosol)
   Genes: WP_018507415.1

11. Acyl-CoA dehydrogenase (tetradecanoyl-CoA), EC 1.3.99.3
   FAD + Tetradecanoyl-CoA (n-C14:0CoA) <-> FADH2 + Trans-Tetradec-2-enoyl-CoA  (cytosol)
   Genes: WP_018508097.1

12. 3-cis-2-trans-enoyl-CoA isomerase, EC 5.3.3.8
   Tetradecenoyl-CoA (n-C14:1CoA) <-> Trans-Tetradec-2-enoyl-CoA  (cytosol)
   Genes: WP_018507415.1 or WP_018509531.1

13. 3-hydroxyacyl-CoA dehydratase (3-hydroxytetradecanoyl-CoA), EC 4.2.1.74
   (S)-3-Hydroxytetradecanoyl-CoA <-> H2O + Trans-Tetradec-2-enoyl-CoA  (cytosol)
   Genes: WP_018507415.1

14. Acyl-CoA dehydrogenase (octadecanoyl-CoA)
   FAD + Stearoyl-CoA (n-C18:0CoA) <-> FADH2 + Trans-Octadec-2-enoyl-CoA  (cytosol)
   Genes: WP_018508097.1

15. 3-cis-2-trans-enoyl-CoA isomerase, EC 5.3.3.8
   Octadecenoyl-CoA (n-C18:1CoA) <-> Trans-Octadec-2-enoyl-CoA  (cytosol)
   Genes: WP_018507415.1 or WP_018509531.1

16. 3-hydroxyacyl-CoA dehydratase (3-hydroxyoctadecanoyl-CoA), EC 4.2.1.134
   (S)-3-Hydroxyoctadecanoyl-CoA <-> H2O + Trans-Octadec-2-enoyl-CoA  (cytosol)
   Genes: WP_018507415.1

17. 3-cis-2-trans-enoyl-CoA isomerase, EC 5.3.3.8
   Hexadecenoyl-CoA (n-C16:1CoA) <-> Trans-Hexadec-2-enoyl-CoA  (cytosol)
   Genes: WP_018507415.1 or WP_018509531.1

18. Acyl-CoA dehydrogenase (hexadecanoyl-CoA), EC 1.3.99.3
   FAD + Palmitoyl-CoA (n-C16:0CoA) <-> FADH2 + Trans-Hexadec-2-enoyl-CoA  (cytosol)
   Genes: WP_018508097.1

19. 3-hydroxyacyl-CoA dehydratase (3-hydroxyhexadecanoyl-CoA), EC 4.2.1.74
   (S)-3-Hydroxyhexadecanoyl-CoA <-> H2O + Trans-Hexadec-2-enoyl-CoA  (cytosol)
   Genes: WP_018507415.1

20. Acetyl-CoA C-acyltransferase (butanoyl-CoA) (r), EC 2.3.1.9
   Acetyl-CoA + Butanoyl-CoA <-> 3-Oxohexanoyl-CoA + CoA  (cytosol)

21. 3-hydroxyacyl-CoA dehydrogenase (3-oxohexanoyl-CoA), EC 1.1.1.35
   3-Oxohexanoyl-CoA + H+ + NADH <-> (S)-3-Hydroxyhexanoyl-CoA + NAD+  (cytosol)
   Genes: WP_018507415.1

22. 3-hydroxyacyl-CoA dehydrogenase (3-oxohexanoyl-CoA), EC 1.1.1.35
   (S)-3-Hydroxyhexanoyl-CoA + NAD+ -> 3-Oxohexanoyl-CoA + H+ + NADH  (cytosol)
   Genes: WP_018507415.1 or WP_018509531.1

23. Acetyl-CoA acyltransferase (hexadecanoyl-CoA), (r)
   3-Oxooctadecanoyl-CoA + CoA <-> Acetyl-CoA + Palmitoyl-CoA (n-C16:0CoA)  (cytosol)

24. Acetyl-CoA carboxylase, EC 6.4.1.2
   Acetyl-CoA + ATP + Bicarbonate -> ADP + H+ + Malonyl-CoA + Phosphate  (cytosol)
   Genes: WP_018506542.1 and WP_018508587.1 and WP_018509087.1 and WP_018509088.1

25. Malonyl-CoA-ACP transacylase, EC 2.3.1.86
   Acyl carrier protein + Malonyl-CoA <-> CoA + Malonyl-[acyl-carrier protein]  (cytosol)
   Genes: WP_018509431.1 or (WP_018509429.1 and WP_018509431.1)

26. Fatty acid biosynthesis (n-C12:0)
   Acetoacetyl-ACP + 14 H+ + 4 Malonyl-[acyl-carrier protein] + 10 NADPH -> 4 Acyl carrier protein + 4 CO2 + Dodecanoyl-ACP (n-C12:0ACP) + 5 H2O + 10 NADP+  (cytosol)
   Genes: WP_018507626.1 and WP_018509428.1 and WP_018509430.1 and WP_026240881.1

27. Acetyl-CoA ACP transacylase, EC 2.3.1.86
   Acyl carrier protein + Acetyl-CoA <-> Acetyl-ACP + CoA  (cytosol)
   Genes: WP_018507420.1 or WP_018507429.1 or WP_018509432.1 or (WP_018509429.1 and WP_018509432.1)

28. Beta-ketoacyl-ACP synthase, EC 2.3.1.86
   Acetyl-ACP + H+ + Malonyl-[acyl-carrier protein] -> Acyl carrier protein + Acetoacetyl-ACP + CO2  (cytosol)
   Genes: WP_018507420.1 or WP_018507429.1 or WP_018509428.1

29. Fatty acid biosynthesis (n-C14:0)
   Acetoacetyl-ACP + 17 H+ + 5 Malonyl-[acyl-carrier protein] + 12 NADPH -> 5 Acyl carrier protein + 5 CO2 + 6 H2O + Myristoyl-ACP (n-C14:0ACP) + 12 NADP+  (cytosol)
   Genes: WP_018507626.1 and WP_018509428.1 and WP_018509430.1 and WP_026240881.1

30. Fatty acid biosynthesis (n-C16:0)
   Acetoacetyl-ACP + 20 H+ + 6 Malonyl-[acyl-carrier protein] + 14 NADPH -> 6 Acyl carrier protein + 6 CO2 + 7 H2O + 14 NADP+ + Palmitoyl-ACP (n-C16:0ACP)  (cytosol)
   Genes: WP_018507626.1 and WP_018509428.1 and WP_018509430.1 and WP_026240881.1

31. 3-hydroxy-myristoyl-ACP synthesis
   Dodecanoyl-ACP (n-C12:0ACP) + 2 H+ + Malonyl-[acyl-carrier protein] + NADPH -> (R)-3-Hydroxytetradecanoyl-[acyl-carrier protein] + Acyl carrier protein + CO2 + NADP+  (cytosol)
   Genes: WP_018509428.1 and WP_018509430.1

32. Beta-ketoacyl-ACP synthase (2), EC 2.3.1.180
   Acetyl-CoA + H+ + Malonyl-[acyl-carrier protein] -> Acetoacetyl-ACP + CO2 + CoA  (cytosol)
   Genes: WP_018507420.1 or WP_018507429.1 or WP_018509432.1

33. Malonyl-ACP decarboxylase, EC 4.1.1.87
   H+ + Malonyl-[acyl-carrier protein] -> Acetyl-ACP + CO2  (cytosol)
   Genes: WP_018507420.1 or WP_018507429.1

34. CDP-Diacylglycerol pyrophostatase (Ecoli)
   H2O + 0.02 CDPdiacylglycerol (E coli) -> CMP + 2 H+ + 0.02 Phosphatidate (E.coli)  (cytosol)

35. CDP-Diacylglycerol synthetase (Ecoli)
   CTP + H+ + 0.02 Phosphatidate (E.coli) <-> Diphosphate + 0.02 CDPdiacylglycerol (E coli)  (cytosol)
   Genes: WP_018507620.1

36. 3-hydroxyacyl-CoA dehydrogenase (acetoacetyl-CoA), EC 1.1.1.35
   Acetoacetyl-CoA + H+ + NADH <-> (S)-3-Hydroxybutanoyl-CoA + NAD+  (cytosol)
   Genes: WP_018507415.1

37. 3-hydroxyacyl-CoA dehydrogenase (acetoacetyl-CoA), EC 1.1.1.35
   (S)-3-Hydroxybutanoyl-CoA + NAD+ -> Acetoacetyl-CoA + H+ + NADH  (cytosol)
   Genes: WP_018507415.1 or WP_018509531.1

38. 3-hydroxyacyl-CoA dehydrogenase (3-oxooctanoyl-CoA), EC 1.1.1.35
   3-Oxooctanoyl-CoA + H+ + NADH <-> (S)-3-Hydroxyoctanoyl-CoA + NAD+  (cytosol)
   Genes: WP_018507415.1

39. 3-hydroxyacyl-CoA dehydrogenase (3-oxooctanoyl-CoA), EC 1.1.1.35
   (S)-3-Hydroxyoctanoyl-CoA + NAD+ -> 3-Oxooctanoyl-CoA + H+ + NADH  (cytosol)
   Genes: WP_018507415.1 or WP_018509531.1

40. 3-hydroxyacyl-CoA dehydrogenase (3-oxodecanoyl-CoA), EC 1.1.1.35
   3-Oxodecanoyl-CoA + H+ + NADH <-> (S)-3-Hydroxydecanoyl-CoA + NAD+  (cytosol)
   Genes: WP_018507415.1

41. 3-hydroxyacyl-CoA dehydrogenase (3-oxodecanoyl-CoA), EC 1.1.1.35
   (S)-3-Hydroxydecanoyl-CoA + NAD+ -> 3-Oxodecanoyl-CoA + H+ + NADH  (cytosol)
   Genes: WP_018507415.1 or WP_018509531.1

42. 3-hydroxyacyl-CoA dehydrogenase (3-oxododecanoyl-CoA), EC 1.1.1.35
   3-Oxododecanoyl-CoA + H+ + NADH <-> (S)-3-Hydroxydodecanoyl-CoA + NAD+  (cytosol)
   Genes: WP_018507415.1

43. 3-hydroxyacyl-CoA dehydrogenase (3-oxododecanoyl-CoA), EC 1.1.1.35
   (S)-3-Hydroxydodecanoyl-CoA + NAD+ -> 3-Oxododecanoyl-CoA + H+ + NADH  (cytosol)
   Genes: WP_018507415.1 or WP_018509531.1

44. 3-hydroxyacyl-CoA dehydrogenase (3-oxotetradecanoyl-CoA), EC 1.1.1.35
   3-Oxotetradecanoyl-CoA + H+ + NADH <-> (S)-3-Hydroxytetradecanoyl-CoA + NAD+  (cytosol)
   Genes: WP_018507415.1

45. 3-hydroxyacyl-CoA dehydrogenase (3-oxotetradecanoyl-CoA), EC 1.1.1.35
   (S)-3-Hydroxytetradecanoyl-CoA + NAD+ -> 3-Oxotetradecanoyl-CoA + H+ + NADH  (cytosol)
   Genes: WP_018507415.1 or WP_018509531.1

46. 3-hydroxyacyl-CoA dehydrogenase (3-oxohexadecanoyl-CoA), EC 1.1.1.35
   3-Oxohexadecanoyl-CoA + H+ + NADH <-> (S)-3-Hydroxyhexadecanoyl-CoA + NAD+  (cytosol)
   Genes: WP_018507415.1

47. 3-hydroxyacyl-CoA dehydrogenase (3-oxohexadecanoyl-CoA), EC 1.1.1.35
   (S)-3-Hydroxyhexadecanoyl-CoA + NAD+ -> 3-Oxohexadecanoyl-CoA + H+ + NADH  (cytosol)
   Genes: WP_018507415.1 or WP_018509531.1

48. 3-hydroxyacyl-CoA dehydrogenase (3-oxooctadecanoyl-CoA), peroxisomal, EC 1.1.1.35
   3-Oxooctadecanoyl-CoA + H+ + NADH <-> (S)-3-Hydroxyoctadecanoyl-CoA + NAD+  (cytosol)
   Genes: WP_018507415.1

49. 3-hydroxyacyl-CoA dehydrogenase (3-oxooctadecanoyl-CoA), EC 1.1.1.35
   (S)-3-Hydroxyoctadecanoyl-CoA + NAD+ -> 3-Oxooctadecanoyl-CoA + H+ + NADH  (cytosol)
   Genes: WP_018507415.1 or WP_018509531.1

Genes: WP_018506542.1, WP_018508587.1, WP_018509087.1, WP_018509088.1, WP_018508097.1, WP_018507420.1, WP_018507429.1, WP_018509432.1, WP_018509429.1, WP_018507626.1, WP_018509428.1, WP_018509430.1, WP_026240881.1, WP_018507415.1, WP_018509531.1, WP_018507620.1, WP_018509431.1